# Cell adhesion molecules - Colius striatus (speckled mousebird)
KEGG pathway csti04514
Organism: Colius striatus (speckled mousebird) (Eukaryotes > Animals > Birds > other Telluraves)
Derived from the reference map by orthology, which does not show that the pathway is active here.
Class: Environmental Information Processing > Signaling molecules and interaction

Cell adhesion molecules (CAMs) are (glyco)proteins expressed on the cell surface and play a critical role in a wide array of biologic processes that include hemostasis, the immune response, inflammation, embryogenesis, and development of neuronal tissue. There are four main groups: the integrin family, the immunoglobulin superfamily, selectins, and cadherins. Membrane proteins that mediate immune cell–cell interactions fall into different categories, namely those involved in antigen recognition, costimulation and cellular adhesion. Furthermore cell-cell adhesions are important for brain morphology and highly coordinated brain functions such as memory and learning. During early development of the nervous system, neurons elongate their axons towards their targets and establish and maintain synapses through formation of cell-cell adhesions. Cell-cell adhesions also underpin axon-axon contacts and link neurons with supporting schwann cells and oligodendrocytes.

Interactions and regulation (reference wiring, genes placed by orthology)
  CLDN10 group (CLDN10, CLDN34, CLDN14, CLDN18, CLDN12, CLDN3, CLDN1, CLDN23, CLDN20, CLDN11, CLDN16, 104553508 [CLDN], 104557572 [CLDN], 104557778 [CLDN], 104559260 [CLDN]) binds CLDN10 group.
  NECTIN3 binds NECTIN1.
  CD80 activates CD28, CTLA4 and CD274.
  CD86 activates CD28 and CTLA4.
  ICOSLG activates ICOS, CD28 and CTLA4.
  VSIR activates IGSF11.
  CD274 activates CD80.
  JAM2 binds JAM2 and JAM3.
  JAM3 binds JAM2 and JAM3.
  ESAM binds ESAM.
  CDH5 binds CDH5.
  JAM3 binds ITGB2.
  CDH2 activates CDH2.
  NCAM1/NCAM2/104559232 [NCAM] binds NCAM1/NCAM2/104559232 [NCAM].
  CADM1 binds CADM1.
  NFASC binds CNTN1.
  CNTN2 binds CNTN2.
  NECTIN1 activates NECTIN1.
  104554940 [MHC2] activates CD4.
  CD274 activates PDCD1.
  CD40 binds CD40LG.
  PECAM1 binds PECAM1.
  ITGB1 activates VCAM1.
  VCAM1 binds ITGA4.
  JAM2 binds the complex of ITGB1 + ITGA4.
  The complex of ITGB1 + ITGA4 activates VCAM1.
  LRRC4C activates NTNG1.
  LRRC4 activates NTNG2.
  CDH2 binds CDH2.
  PDCD1LG2 activates PDCD1.
  CD40LG activates CD40.
  CD28 activates CD80.
  JAM3 binds ITGB2.
  SELE binds GLG1.
  MADCAM1 binds ITGA4.
  NRXN1 activates NLGN3/NLGN4X/NLGN1.
  PECAM1 activates PECAM1.
  CNTN1 activates NRCAM.
  NCAM1/NCAM2/104559232 [NCAM] activates NCAM1/NCAM2/104559232 [NCAM].
  CADM3 binds CADM3.
  NFASC binds CNTN1.
  CNTN2 binds CNTN2.
  CNTN2 binds CNTN2.
  CDH4 activates CDH4.

Genes
  CD2 (104559951): T-cell surface antigen CD2 [K06449]
  VSIR (104560451): LOW QUALITY PROTEIN: platelet receptor Gi24 [K23268]
  IGSF11 (104555187): immunoglobulin superfamily member 11 [K06791]
  CD80 (104551749): T-lymphocyte activation antigen CD80 [K05412]
  CD274 (104552341): programmed cell death 1 ligand 1 [K06745]
  CD28 (104561092): T-cell-specific surface glycoprotein CD28 [K06470]
  CD86 (104552414): T-lymphocyte activation antigen CD86 [K05413]
  CTLA4 (104552332): cytotoxic T-lymphocyte protein 4 isoform X1 [K06538]
  ICOSLG (104553857): ICOS ligand-like [K06710]
  ICOS (104560791): inducible T-cell costimulator [K06713]
  104554940: class II histocompatibility antigen, M alpha chain-like [K06752]
  CD4 (104560659): T-cell surface glycoprotein CD4-like [K06454]
  104561061: T-cell surface glycoprotein CD8 alpha chain-like [K06458]
  CD8B (104561688): T-cell surface glycoprotein CD8 beta chain [K06459]
  PDCD1LG2 (104552406): programmed cell death 1 ligand 2 [K06708]
  CD276 (104554435): CD276 antigen [K06746]
  VTCN1 (104549695): V-set domain-containing T-cell activation inhibitor 1 [K06747]
  PDCD1 (104562659): programmed cell death protein 1 [K06744]
  CD40 (104549841): tumor necrosis factor receptor superfamily member 5-like [K03160]
  CD40LG (104561371): CD40 ligand [K03161]
  ALCAM (104550098): CD166 antigen [K06547]
  ITGB2 (104555396): integrin beta-2 [K06464]
  PTPRC (104556987): receptor-type tyrosine-protein phosphatase C [K06478; EC 3.1.3.48]
  NECTIN3 (104559349): nectin-3 [K06592]
  CLDN10 (104551654): claudin-10 [K06087]
  CLDN34 (104553481): claudin-4 [K06087]
  104553508: claudin-22-like [K06087]
  CLDN14 (104553518): claudin-14 [K06087]
  CLDN18 (104554552): claudin-18 isoform X1 [K06087]
  CLDN12 (104555355): claudin-12 [K06087]
  CLDN3 (104556334): claudin-3 [K06087]
  104557572: claudin-16-like [K06087]
  104557778: claudin-15-like [K06087]
  CLDN1 (104558387): claudin-1-like [K06087]
  CLDN23 (104558488): LOW QUALITY PROTEIN: claudin-23 [K06087]
  104559260: claudin-8-like [K06087]
  CLDN20 (104563210): claudin-20 [K06087]
  CLDN11 (104563413): claudin-11 [K06087]
  CLDN16 (104563828): claudin-16 [K06087]
  JAM2 (104557824): junctional adhesion molecule B [K06735]
  JAM3 (104556078): junctional adhesion molecule C [K06785]
  ESAM (104556173): endothelial cell-selective adhesion molecule [K06787]
  CDH5 (104554568): cadherin-5 [K06533]
  PECAM1 (104551062): platelet endothelial cell adhesion molecule [K06471]
  SELP (104552053): P-selectin [K06496]
  ITGA4 (104559324): LOW QUALITY PROTEIN: integrin alpha-4-like [K06483]
  ITGB1 (104551097): integrin beta-1 [K05719]
  VCAM1 (104561110): LOW QUALITY PROTEIN: vascular cell adhesion protein 1 [K06527]
  MADCAM1 (104557595): mucosal addressin cell adhesion molecule 1 [K06779]
  CD34 (104558111): LOW QUALITY PROTEIN: hematopoietic progenitor cell antigen CD34 [K06474]
  GLG1 (104560260): Golgi apparatus protein 1 [K06816]
  SELE (104559794): E-selectin-like [K06494]
  CXADR (104560853): coxsackievirus and adenovirus receptor [K06788]
  NECTIN1 (104560232): nectin-1 [K06081]
  CDH2 (104562175): cadherin-2 [K06736]
  NCAM1 (104556812): neural cell adhesion molecule 1 [K06491]
  NCAM2 (104557043): neural cell adhesion molecule 2 [K06491]
  104559232: neural cell adhesion molecule 1-like [K06491]
  CADM1 (104553263): cell adhesion molecule 1 [K06781]
  NTNG1 (104560568): netrin-G1 [K07522]
  LRRC4C (104553017): LOW QUALITY PROTEIN: leucine-rich repeat-containing protein 4C-like [K07523]
  NTNG2 (104563568): netrin-G2 [K16359]
  LRRC4 (104556257): LOW QUALITY PROTEIN: leucine-rich repeat-containing protein 4 [K16351]
  SDC1 (104560642): syndecan-1 [K06257]
  SDC2 (104563435): syndecan-2 [K16336]
  SDC3 (104551325): syndecan-3 [K16337]
  SDC4 (104551448): syndecan-4 [K16338]
  ITGAV (104559452): integrin alpha-V [K06487]
  ITGB8 (104554970): integrin beta-8 [K06591]
  NRXN1 (104563450): neurexin-1 [K07377]
  NLGN3 (104549763): neuroligin-3 [K07378]
  NLGN4X (104549951): neuroligin-4, X-linked [K07378]
  NLGN1 (104551973): neuroligin-1 [K07378]
  SLITRK1 (104551709): SLIT and NTRK-like protein 1 [K25832]
  SLITRK2 (104556396): SLIT and NTRK-like protein 2 [K25833]
  SLITRK4 (104560072): SLIT and NTRK-like protein 4 [K25835]
  SLITRK5 (104562315): SLIT and NTRK-like protein 5 [K25836]
  SLITRK6 (104553531): LOW QUALITY PROTEIN: SLIT and NTRK-like protein 6 [K25837]
  CADM3 (104556572): cell adhesion molecule 3 [K06780]
  NRCAM (104561063): neuronal cell adhesion molecule [K06756]
  CNTN1 (104552979): LOW QUALITY PROTEIN: contactin-1 [K06759]
  CNTN2 (104554721): contactin-2 [K06760]
  NFASC (104556402): neurofascin [K06757]
  104552443: versican core protein-like [K06793]
  ITGA6 (104556144): LOW QUALITY PROTEIN: integrin alpha-6 [K06485]
  CDH4 (104557656): cadherin-4 [K06797]
  NEO1 (104553824): neogenin [K06766]
